Pyruvate metabolism in Planctopirus limnophila DSM 3776
Subsystem of EMBL GEMs Planctopirus limnophila DSM 3776, a genome-scale metabolic model of Planctopirus limnophila DSM 3776. It holds 11 reactions and 11 genes.
The model file names no subsystems; reactions are grouped by the subsystem or pathway that their identifiers have in BiGG, VMH, KEGG or MetaCyc, so a group may be only a fragment of its pathway.

1. Acetate kinase, EC 2.7.2.15
   Acetate + ATP <=> Acetyl phosphate + ADP  (cytosol)
   Genes: WP_013110015.1

2. Phosphotransacetylase, EC 2.3.1.8
   Acetyl-CoA + Phosphate <=> Acetyl phosphate + Coenzyme A  (cytosol)
   Genes: WP_013109762.1

3. Acetyl-CoA synthetase, EC 6.2.1.1
   Acetate + ATP + Coenzyme A => Acetyl-CoA + AMP + Diphosphate  (cytosol)
   Genes: WP_013112360.1

4. Acetaldehyde dehydrogenase (acetylating), EC 1.2.1.10
   Acetaldehyde + Coenzyme A + Nicotinamide adenine dinucleotide <=> Acetyl-CoA + H+ + Nicotinamide adenine dinucleotide - reduced  (cytosol)
   Genes: WP_013108878.1

5. Aldose reductase (acetol)
   Acetol + H+ + Nicotinamide adenine dinucleotide phosphate - reduced => (S)-Propane-1,2-diol + Nicotinamide adenine dinucleotide phosphate  (cytosol)
   Genes: WP_013108878.1

6. D-lactate dehydrogenase, EC 1.1.1.28
   D-Lactate + Nicotinamide adenine dinucleotide <=> H+ + Nicotinamide adenine dinucleotide - reduced + Pyruvate  (cytosol)

7. Pyruvate flavodoxin oxidoreductase, EC 1.2.7.-, 1.2.7.1
   Coenzyme A + H+ + Pyruvate + Flavodoxin (oxidized) - obsolete => Acetyl-CoA + CO2 + Flavodoxin (reduced) - obsolete  (cytosol)
   Genes: WP_013109841.1 and WP_013111990.1

8. Pyruvate decarboxylase, EC 4.1.1.1
   H+ + Pyruvate => Acetaldehyde + CO2  (cytosol)
   Genes: WP_081440201.1

9. Alcohol dehydrogenase  reverse rxn  acetaldehyde   ethanol, EC 1.1.1.71
   Acetaldehyde + H+ + Nicotinamide adenine dinucleotide - reduced => Ethanol + Nicotinamide adenine dinucleotide  (cytosol)
   Genes: WP_013108845.1

10. Alcohol dehydrogenase (ethanol), EC 1.1.1.71
   Ethanol + Nicotinamide adenine dinucleotide <=> Acetaldehyde + H+ + Nicotinamide adenine dinucleotide - reduced  (cytosol)
   Genes: WP_013108845.1 or WP_013111195.1

11. Sodium transport out via ABC system, EC 3.6.3.15, 3.6.3.7
   ATP [cytosol] + H2O [cytosol] + Sodium [cytosol] => ADP [cytosol] + H+ [cytosol] + Phosphate [cytosol] + Sodium [extracellular space]
   Genes: WP_013111389.1 and WP_013111390.1